lipoate biosynthesis and incorporation I

Organism: Capsella grandiflora
Source: CgrandifloraCyc enzyme list, placed on PMN pathways by enzyme name (computationally predicted pathway/genome database)

Reaction steps:
1. an octanoyl-[acp] + a [lipoyl-carrier protein]-L-lysine => a [lipoyl-carrier protein] N6-octanoyl-L-lysine + a soluble [acyl-carrier protein] + H+ (EC 2.3.1.181; RXN0-947)
   enzyme: octanoyl transferase, encoded by Cagra.0380s0019, Cagra.1671s0084, Cagra.2584s0003
2. 2 S-adenosyl-L-methionine + a [lipoyl-carrier protein] N6-octanoyl-L-lysine + an [Fe-S] cluster scaffold protein carrying a [4Fe-4S]+2 cluster + 6 H+ + 2 reduced ferredoxin [iron-sulfur] cluster => a [lipoyl-carrier protein]-N6-[(R)-dihydrolipoyl]-L-lysine + 2 5'-deoxyadenosine + 2 L-methionine + an [Fe-S] cluster scaffold protein + 2 S2- + 4 Fe2+ + 2 oxidized ferredoxin [iron-sulfur] cluster (EC 2.8.1.8; RXN0-949)
   enzyme: lipoyl synthase, encoded by Cagra.1365s0051, Cagra.8551s0001

Genes (5): Cagra.0380s0019, Cagra.1671s0084, Cagra.2584s0003, Cagra.1365s0051, Cagra.8551s0001

Identifier: PWY0-501
Pathway class: Lipoate Biosynthesis and Salvage
Linked pathways: an octanoyl-[acp] -> palmitate biosynthesis II (bacteria and plants); an octanoyl-[acp] -> palmitate biosynthesis II (bacteria and plants)
Evidence in the reference record: experimental

Summary (from the reference record of this pathway):
In Arabidopsis, elements of the pathway for lipoate biosynthesis appear to be present in both chloroplasts and mitochondria [PMID 12062419]. Lipoate synthase is found in both of these organelles [PMID 9808738, 12062419]. There is also evidence that octanoyl-ACP is produced in spinach [PMID 1988450] and pea [PMID 10671542].
